Organism: Pseudomonas mangrovi. Proteins placed by automatic annotation (unreviewed entries).

Sub-pathway: lipid IV(A) from (3R)-3-hydroxytetradecanoyl-[acyl-carrier-protein] and UDP-N-acetyl-alpha-D-glucosamine
Step 1 of 6: acyl-[acyl-carrier-protein]--UDP-N-acetylglucosamine O-acyltransferase (EC 2.3.1.129). Genes: lpxA (DBO85_04565, A0A2T5PCF2)
  a (3R)-hydroxyacyl-[ACP] + UDP-N-acetyl-alpha-D-glucosamine = a UDP-3-O-[(3R)-3-hydroxyacyl]-N-acetyl-alpha-D-glucosamine + holo-[ACP] [RHEA:67812]
Step 2 of 6: UDP-3-O-acyl-N-acetylglucosamine deacetylase (EC 3.5.1.108). Genes: lpxC (DBO85_00940, A0A2T5PET0)
  a UDP-3-O-[(3R)-3-hydroxyacyl]-N-acetyl-alpha-D-glucosamine + H2O = a UDP-3-O-[(3R)-3-hydroxyacyl]-alpha-D-glucosamine + acetate [RHEA:67816]
Step 4 of 6: UDP-2,3-diacylglucosamine diphosphatase (EC 3.6.1.54). Genes: lpxH (DBO85_13770, A0A2T5P6N1)
  UDP-2-N,3-O-bis[(3R)-3-hydroxytetradecanoyl]-alpha-D-glucosamine + H2O = 2-N,3-O-bis[(3R)-3-hydroxytetradecanoyl]-alpha-D-glucosaminyl 1-phosphate + UMP + 2 H(+) [RHEA:25213]
Step 6 of 6: tetraacyldisaccharide 4'-kinase (EC 2.7.1.130). Genes: lpxK (DBO85_12800, A0A2T5P6B8)
  a lipid A disaccharide + ATP = a lipid IVA + ADP + H(+) [RHEA:67840]

Pathway: lipid IV(A) biosynthesis (glycolipid biosynthesis) in Pseudomonas mangrovi.
